SWI/SNF chromatin remodelers

Organism: Mus musculus
Source: Reactome R-MMU-9932451

Inferred computationally, by protein orthology, from the curated human pathway; names of forms and residue numbers follow that pathway's proteins.

PMID: 29374058, 25241744, 32958894, 30343899, 32001526, 17640523, 38081975, 19279220, 37031881, 12419247, 33053319, 26601204, 36496390, 19279218, 35477757, 23644491, 30397315, 32303701, 39511190

Parent pathway: ATP-dependent chromatin remodelers
Contains the pathways:
- Formation of neuronal progenitor and neuronal BAF (npBAF and nBAF)
- Formation of the canonical BAF (cBAF) complex
- Formation of the embryonic stem cell BAF (esBAF) complex
- Formation of the polybromo-BAF (pBAF) complex
- Formation of the non-canonical BAF (ncBAF) complex

Members (sub-pathways included) (29): Actg1, Actl6a, Arid1a, Arid1b, Bcl11a, Bcl11b, Bcl7a, Bcl7b, Bcl7c, Bicra, Bicral, Brd7, Brd9, Dpf1, Dpf2, Dpf3, Pbrm1, Phf10, Smarca2, Smarca4, Smarcb1, Smarcc1, Smarcc2, Smarcd1, Smarcd2, Smarcd3, Smarce1, Ss18, Ss18l1